Folate metabolism in Escherichia coli ERR2221214
Subsystem of AGORA2 Escherichia coli ERR2221214, a genome-scale metabolic model of Escherichia coli ERR2221214, version 2.01. It holds 21 reactions and 16 genes.

reaction | equation | compartment | EC | gene rule | PMID
ADCS: 4-amino-4-deoxychorismate synthase | chorismate + L-glutamine → 4-amino-4-deoxychorismate + L-glutamate | cytosol | 2.6.1.85 | ERR2221214.contigs.RAST.CDS.2707 or ERR2221214.contigs.RAST.CDS.736 or ERR2221214.contigs.RAST.CDS.3865 | -
ADCL: 4-aminobenzoate synthase | 4-amino-4-deoxychorismate → 4-Aminobenzoate + H+ + Pyruvate | cytosol | 4.1.3.38 | ERR2221214.contigs.RAST.CDS.924 | -
DHPS: dihydropteroate synthase | 2-Amino-4-hydroxy-6-hydroxymethyl-7,8-dihydropteridine + 4-Aminobenzoate → Dihydropteroate + H2O | cytosol | 2.5.1.15 | ERR2221214.contigs.RAST.CDS.2976 | -
DHFS: dihydrofolate synthase | ATP + Dihydropteroate + L-glutamate → ADP + 7,8-Dihydrofolate + H+ + phosphate | cytosol | 6.3.2.12 | ERR2221214.contigs.RAST.CDS.4407 and ERR2221214.contigs.RAST.CDS.4407 | -
DHFOR2: dihydrofolate reductase | 7,8-Dihydrofolate + NADP+ ⇌ Folate + NADPH | cytosol | 1.5.1.3 | ERR2221214.contigs.RAST.CDS.3655 or ERR2221214.contigs.RAST.CDS.2050 | -
DHFR: Dihydrofolate Reductase | 7,8-Dihydrofolate + H+ + NADPH ⇌ NADP+ + 5,6,7,8-Tetrahydrofolate | cytosol | 1.5.1.3 | ERR2221214.contigs.RAST.CDS.3655 or ERR2221214.contigs.RAST.CDS.2050 | -
FPGS_tm: TetrahydrofolateL-glutamate gamma-ligase (ADP-forming) | ATP + L-glutamate + 5,6,7,8-Tetrahydrofolate → ADP + H+ + phosphate + Tetrahydrofolyl-[Glu](2) | cytosol | 6.3.2.17 | ERR2221214.contigs.RAST.CDS.4407 and ERR2221214.contigs.RAST.CDS.4407 | -
FOLD3: dihydropteroate synthase | 2-Amino-4-hydroxy-6-hydroxymethyl-7,8-dihydropteridine diphosphate + 4-Aminobenzoate → Dihydropteroate + Diphosphate | cytosol | 2.5.1.15 | ERR2221214.contigs.RAST.CDS.2976 | -
FPGS7: Folylpolyglutamate Synthetase (10Fthf) | 10-Formyltetrahydrofolate + ATP + 4 L-glutamate → 10-formyltetrahydrofolate-[Glu](5) + ADP + 3 H2O + H+ + phosphate | cytosol | 6.3.2.17 | ERR2221214.contigs.RAST.CDS.4407 and ERR2221214.contigs.RAST.CDS.4407 | -
AKP1: alkaline phosphatase (Dihydroneopterin) | 7,8-dihydroneopterin 3-triphosphate(4-) + 3 H2O → Dihydroneopterin + 2 H+ + 3 phosphate | cytosol | 3.1.3.1 | ERR2221214.contigs.RAST.CDS.2482 | -
DHNPA: dihydroneopterin aldolase | Dihydroneopterin → 2-Amino-4-hydroxy-6-hydroxymethyl-7,8-dihydropteridine + glycolaldehyde | cytosol | 4.1.2.25 | ERR2221214.contigs.RAST.CDS.3085 | -
HPPK: 2-amino-4-hydroxy-6-hydroxymethyldihydropteridine diphosphokinase | 2-Amino-4-hydroxy-6-hydroxymethyl-7,8-dihydropteridine + ATP → 2-Amino-4-hydroxy-6-hydroxymethyl-7,8-dihydropteridine diphosphate + AMP + H+ | cytosol | 2.7.6.3 | ERR2221214.contigs.RAST.CDS.1216 | -
FTHFCL: 5-Formethyltetrahydrofolate Cyclo-Ligase | 5-formyltetrahydrofolate(2-) + ATP → ADP + 5,10-Methenyltetrahydrofolate + phosphate | cytosol | 6.3.3.2 | ERR2221214.contigs.RAST.CDS.3275 | -
MTHFC: Methenyltetrahydrofolate Cyclohydrolase | H2O + 5,10-Methenyltetrahydrofolate ⇌ 10-Formyltetrahydrofolate + H+ | cytosol | 3.5.4.9 | ERR2221214.contigs.RAST.CDS.2335 and ERR2221214.contigs.RAST.CDS.2335 | -
FTHFD: formyltetrahydrofolate deformylase | 10-Formyltetrahydrofolate + H2O → Formate + H+ + 5,6,7,8-Tetrahydrofolate | cytosol | 3.5.1.10 | ERR2221214.contigs.RAST.CDS.705 | -
MTHFD: Methylenetetrahydrofolate Dehydrogenase (NADP) | 5,10-Methylenetetrahydrofolate + NADP+ ⇌ 5,10-Methenyltetrahydrofolate + NADPH | cytosol | 1.5.1.5 | ERR2221214.contigs.RAST.CDS.2335 and ERR2221214.contigs.RAST.CDS.2335 | -
METFR: methylenetetrahydrofolate reductase NADPH2 | 5-Methyltetrahydrofolate + NADP+ ⇌ 2 H+ + 5,10-Methylenetetrahydrofolate + NADPH | cytosol | 1.5.1.20 | ERR2221214.contigs.RAST.CDS.1544 | -
r0120: GTP 7, 8-8, 9-Dihydrolase | GTP + H2O → Formamidopyrimidine nucleoside triphosphate | cytosol | 3.5.4.16 | ERR2221214.contigs.RAST.CDS.4245 | -
r0775: Formamidopyrimidine Nucleoside Triphosphate 7, 8-8, 9-Dihydrolase | Formamidopyrimidine nucleoside triphosphate + H2O → 2,5-Diaminopyrimidine nucleoside triphosphate + Formate + H+ | cytosol | 3.5.4.16 | ERR2221214.contigs.RAST.CDS.4245 | -
r0777: GTP 7, 8-8, 9-Dihydrolase | 2,5-Diaminopyrimidine nucleoside triphosphate → 2,5-Diamino-6-(5-triphosphoryl-3,4-trihydroxy-2-oxopentyl)- amino-4-oxopyrimidine | cytosol | 3.5.4.16 | ERR2221214.contigs.RAST.CDS.4245 | -
r0708: 2-Amino-4-Hydroxy-6- (Erythro-1, 2, 3-Trihydroxypropyl) Dihydropteridine Triphosphate 7, 8-8, 9-Dihydrolase | 7,8-dihydroneopterin 3-triphosphate(4-) + H2O → 2,5-Diamino-6-(5-triphosphoryl-3,4-trihydroxy-2-oxopentyl)- amino-4-oxopyrimidine | cytosol | 3.5.4.16 | ERR2221214.contigs.RAST.CDS.4245 | -

Genes: ERR2221214.contigs.RAST.CDS.924, ERR2221214.contigs.RAST.CDS.2707, ERR2221214.contigs.RAST.CDS.736, ERR2221214.contigs.RAST.CDS.3865, ERR2221214.contigs.RAST.CDS.2482, ERR2221214.contigs.RAST.CDS.3655, ERR2221214.contigs.RAST.CDS.2050, ERR2221214.contigs.RAST.CDS.4407, ERR2221214.contigs.RAST.CDS.3085, ERR2221214.contigs.RAST.CDS.2976, ERR2221214.contigs.RAST.CDS.3275, ERR2221214.contigs.RAST.CDS.705, ERR2221214.contigs.RAST.CDS.1216, ERR2221214.contigs.RAST.CDS.1544, ERR2221214.contigs.RAST.CDS.2335, ERR2221214.contigs.RAST.CDS.4245